Betaine biosynthesis via choline pathway in Mesorhizobium australicum

Class: Amine and polyamine biosynthesis. Proteins placed by automatic annotation (unreviewed entries).

Sub-pathway: betaine aldehyde from choline (cytochrome c reductase route)
Step 1 of 1: choline dehydrogenase (EC 1.1.99.1). Genes: SAMN02982922_2658 (A0A1X7NWR9)
  choline + A = betaine aldehyde + AH2 [RHEA:17433]

Sub-pathway: betaine from betaine aldehyde
Step 1 of 1: betaine-aldehyde dehydrogenase (EC 1.2.1.8). Genes: betB (SAMN02982922_2656, A0A1X7NUY2)
  betaine aldehyde + NAD(+) + H2O = glycine betaine + NADH + 2 H(+) [RHEA:15305]
  betaine aldehyde + NADP(+) + H2O = glycine betaine + NADPH + 2 H(+) [RHEA:30067]

Not placed at a step:
Other members. Genes: betI (SAMN02982922_2660, A0A1X7NV08)
